Organism: Olea europaea
Source: MapMan bin assignment (PLAZA 5.0)

Genes assigned to this bin (1):
- Oeu001741.1

MapMan bin: Protein modification > phosphorylation > TKL protein kinase superfamily > URK kinase families > protein kinase (URK-2)
Identifier: 18.4.1.29.2
Parent bin: Protein modification > phosphorylation > TKL protein kinase superfamily > URK kinase families
